putrescine biosynthesis II

Organism: Camellia sinensis
Source: TeaCyc enzyme list, placed on PMN pathways by enzyme name (computationally predicted pathway/genome database)

Identifier: PWY-43
Pathway class: Putrescine Biosynthesis
Part of: superpathway of polyamine biosynthesis II
Linked pathways: putrescine -> spermidine biosynthesis I
Evidence in the reference record: computational

Summary (from the reference record of this pathway):
General Information: The polyamines (the most common of which are putrescine, spermidine and spermine) are a group of positively charged organic polycations that are involved in many biological processes, including binding to nucleic acids, stabilizing membranes, and stimulating several enzymes. In plants, polyamines have been involved in senescence and morphogenesis [PMID 11537482]. Their specific molecular functions in vivo are however not yet fully understood. putrescine and spermidine are found in all life forms, and spermine is found mostly in eukaryotes. putrescine is formed from L-arginine by arginine decarboxylase (ADC) (this pathway or, putatively, via putrescine biosynthesis I). [Note: putrescine can also be formed directly from L-ornithine by ornithine decarboxylase (ODC; EC 4.1.1.7). However, it has been shown in the literature that Arabidopsis thaliana most likely lacks enzymes catalyzing reaction EC 4.1.1.17 [PMID 11576438] (but is present in other plant species).] There are two flavors of the ADC pathway. In both cases L-arginine is first converted to agmatine by a biosynthetic arginine decarboxylase. However, in enterobacteria and mycobacteria agmatine is converted directly to putrescine by the enzyme agmatinase (this pathway), while in higher plants, Pseudomonas spp., Aeromonas spp., and lactic bacteria, agmatine is first hydrolyzed by agmatine deiminase into N-carbamoylputrescine and ammonia, and putrescine is formed by removal of the ureido group from N-carbamoylputrescine by the enzyme N-carbamoylputrescine amidohydrolase (this pathway).

Reactions in order:
1. L-arginine + H+ => agmatine + CO2 (EC 4.1.1.19; ARGDECARBOX-RXN; location: periplasm (sensu Gram-negative Bacteria), cytosol)
   enzyme: arginine decarboxylase, biosynthetic, encoded by CSS0024054, CSS0002376, CSS0006469, CSS0028985, CSS0040307
2. H2O + agmatine => ammonium + N-carbamoylputrescine (EC 3.5.3.12; AGMATINE-DEIMINASE-RXN)
   enzyme: agmatine deaminase, encoded by CSS0041488, CSS0041638, CSS0021853, CSS0001909, CSS0026593, CSS0048768, CSS0018290
3. 2 H+ + N-carbamoylputrescine + H2O => putrescine + CO2 + ammonium (EC 3.5.1.53; N-CARBAMOYLPUTRESCINE-AMIDASE-RXN)
   enzyme: N-carbamoylputrescine amidohydrolase, encoded by CSS0021330, CSS0028747, CSS0011924, CSS0045463, CSS0045721

Genes (17): CSS0024054, CSS0002376, CSS0006469, CSS0028985, CSS0040307, CSS0041488, CSS0041638, CSS0021853, CSS0001909, CSS0026593, CSS0048768, CSS0018290, CSS0021330, CSS0028747, CSS0011924, CSS0045463, CSS0045721
